L-threonine biosynthesis in Acetomicrobium hydrogeniformans ATCC BAA-1850

Class: Amino-acid biosynthesis. Proteins placed by automatic annotation (unreviewed entries).

Sub-pathway: L-threonine from L-aspartate
Step 1 of 5: aspartate kinase (EC 2.7.2.4). Genes: HMPREF1705_02999 (A0A0T5XBJ2), HMPREF1705_03484 (A0A0T5XD18)
  L-aspartate + ATP = 4-phospho-L-aspartate + ADP [RHEA:23776]
Step 2 of 5: aspartate-semialdehyde dehydrogenase (EC 1.2.1.11). Genes: asd (HMPREF1705_03001, A0A0T5XBL9)
  L-aspartate 4-semialdehyde + phosphate + NADP(+) = 4-phospho-L-aspartate + NADPH + H(+) [RHEA:24284]
Step 3 of 5: homoserine dehydrogenase (EC 1.1.1.3). Genes: HMPREF1705_04297 (A0A0T5X9H1)
  L-homoserine + NADP(+) = L-aspartate 4-semialdehyde + NADPH + H(+) [RHEA:15761]
Step 4 of 5: homoserine kinase (EC 2.7.1.39). Genes: thrB (HMPREF1705_02998, A0A0T5XBT2)
  L-homoserine + ATP = O-phospho-L-homoserine + ADP + H(+) [RHEA:13985]
Step 5 of 5: threonine synthase (EC 4.2.3.1). Genes: HMPREF1705_03519 (A0A0T5X887), HMPREF1705_02997 (A0A0T5XDG1)
  O-phospho-L-homoserine + H2O = L-threonine + phosphate [RHEA:10840]

Not placed at a step:
Other members. Genes: HMPREF1705_04144 (A0A0T5XAG9)
